Phospholipid metabolism in Anaeroplasma bactoclasticum

Class: Lipid metabolism. Proteins placed by automatic annotation (unreviewed entries).

Member: acyl phosphate:glycerol-3-phosphate acyltransferase (EC 2.3.1.275). Genes: plsY (EI71_02017, A0A397QRY3)
  an acyl phosphate + sn-glycerol 3-phosphate = a 1-acyl-sn-glycero-3-phosphate + phosphate [RHEA:34075]
Member: phosphate acyltransferase (EC 2.3.1.274). Genes: plsX (EI71_00522, A0A397RV43), plsX (EI71_00854, A0A397S1Q2)
  a fatty acyl-[ACP] + phosphate = an acyl phosphate + holo-[ACP] [RHEA:42292]
